NAD(+) biosynthesis in Ailuropoda melanoleuca

Class: Cofactor biosynthesis. Proteins placed by automatic annotation (unreviewed entries).

Sub-pathway: nicotinamide D-ribonucleotide from 5-phospho-alpha-D-ribose 1-diphosphate and nicotinamide
Step 1 of 1: nicotinamide phosphoribosyltransferase (EC 2.4.2.12). Genes: NAMPT (D2GX93)
  beta-nicotinamide D-ribonucleotide + diphosphate = 5-phospho-alpha-D-ribose 1-diphosphate + nicotinamide + H(+) [RHEA:16149]

Sub-pathway: nicotinate D-ribonucleotide from nicotinate
Step 1 of 1: nicotinate phosphoribosyltransferase (EC 6.3.4.21). Genes: NAPRT (G1LJ66)
  5-phospho-alpha-D-ribose 1-diphosphate + nicotinate + ATP + H2O = nicotinate beta-D-ribonucleotide + ADP + phosphate + diphosphate [RHEA:36163]

Sub-pathway: quinolinate from L-kynurenine
Step 1 of 3: kynurenine 3-monooxygenase (EC 1.14.13.9). Genes: KMO (G1M5X6)
  L-kynurenine + NADPH + O2 + H(+) = 3-hydroxy-L-kynurenine + NADP(+) + H2O [RHEA:20545]
Step 2 of 3: kynureninase (EC 3.7.1.3). Genes: KYNU (G1M3D7)
  3-hydroxy-L-kynurenine + H2O = 3-hydroxyanthranilate + L-alanine + H(+) [RHEA:25143]
  L-kynurenine + H2O = anthranilate + L-alanine + H(+) [RHEA:16813]
Step 3 of 3: 3-hydroxyanthranilate 3,4-dioxygenase (EC 1.13.11.6). Genes: HAAO (G1LG59)
  3-hydroxyanthranilate + O2 = (2Z,4Z)-2-amino-3-carboxymuconate 6-semialdehyde [RHEA:17953]

Sub-pathway: nicotinate D-ribonucleotide from quinolinate
Step 1 of 1: nicotinate-nucleotide diphosphorylase (carboxylating) (EC 2.4.2.19). Genes: QPRT (G1LN18)
  nicotinate beta-D-ribonucleotide + CO2 + diphosphate = quinolinate + 5-phospho-alpha-D-ribose 1-diphosphate + 2 H(+) [RHEA:12733]

Sub-pathway: deamido-NAD(+) from nicotinate D-ribonucleotide
Step 1 of 1: nicotinate-nucleotide adenylyltransferase (EC 2.7.7.18); nicotinamide-nucleotide adenylyltransferase (EC 2.7.7.1). Genes: NMNAT1 (D2HA35), NMNAT2 (G1L6E7)
  nicotinate beta-D-ribonucleotide + ATP + H(+) = deamido-NAD(+) + diphosphate [RHEA:22860]
  beta-nicotinamide D-ribonucleotide + ATP + H(+) = diphosphate + NAD(+) [RHEA:21360]

Not placed at a step:
Other members. Genes: NADSYN1 (G1LLX9)
